Organism: Rosistilla ulvae. Proteins placed by automatic annotation (unreviewed entries).

Member: aldose 1-epimerase (EC 5.1.3.3). Genes: mro_1 (EC9_03540, A0A517LU90), mro_2 (EC9_17450, A0A517LY64)
  alpha-D-glucose = beta-D-glucose [RHEA:10264]

Pathway: hexose metabolism (carbohydrate metabolism) in Rosistilla ulvae.
